D-glycero-D-manno-heptose 7-phosphate biosynthesis in Candidatus Sulfurimonas baltica

Class: Carbohydrate biosynthesis. Proteins placed by automatic annotation (unreviewed entries).

Sub-pathway: D-glycero-alpha-D-manno-heptose 7-phosphate and D-glycero-beta-D-manno-heptose 7-phosphate from sedoheptulose 7-phosphate
Step 1 of 1: D-sedoheptulose-7-phosphate isomerase (EC 5.3.1.28). Genes: gmhA (HUE88_09960, A0A7S7LU93)
  2 D-sedoheptulose 7-phosphate = D-glycero-alpha-D-manno-heptose 7-phosphate + D-glycero-beta-D-manno-heptose 7-phosphate [RHEA:27489]
